Cholesterol biosynthesis in Ciona intestinalis

Class: Steroid biosynthesis. Proteins placed by automatic annotation (unreviewed entries).

Member: diphosphomevalonate decarboxylase (EC 4.1.1.33). Genes: ENSCING00000005220.3 (F6Z0U1)
  (R)-5-diphosphomevalonate + ATP = isopentenyl diphosphate + ADP + CO2 + phosphate [RHEA:23732]
Member: 7-dehydrocholesterol reductase (EC 1.3.1.21). Genes: LOC100176643 (F6Y7P7)
  cholesterol + NADP(+) = 7-dehydrocholesterol + NADPH + H(+) [RHEA:23984]
  7-dehydrodesmosterol + NADPH + H(+) = desmosterol + NADP(+) [RHEA:46740]
